Heme O biosynthesis in Acidiluteibacter ferrifornacis

Class: Porphyrin-containing compound metabolism. Proteins placed by automatic annotation (unreviewed entries).

Sub-pathway: heme O from protoheme
Step 1 of 1: heme o synthase (EC 2.5.1.141). Genes: cyoE (GQN54_01520, A0A6N9NHV1)
  heme b + (2E,6E)-farnesyl diphosphate + H2O = Fe(II)-heme o + diphosphate [RHEA:28070]
